# Lysine biosynthesis - Halorhodospira halochloris
KEGG pathway hhk00300
Organism: Halorhodospira halochloris (Prokaryotes > Bacteria > other Gammaproteobacteria > Halorhodospira)
Derived from the reference map by orthology, which does not show that the pathway is active here.
Class: Metabolism > Amino acid metabolism

## Lysine biosynthesis, succinyl-DAP pathway, aspartate => lysine (module M00016, complete in this genome)
(1) L-Aspartate => 4-Phospho-L-aspartate. ATP + L-Aspartate <=> ADP + 4-Phospho-L-aspartate (R00480, EC 2.7.2.4). Catalysed by aspartate kinase: lysC (HH1059_14440).
(2) 4-Phospho-L-aspartate => L-Aspartate 4-semialdehyde. L-Aspartate 4-semialdehyde + Orthophosphate + NADP+ <=> 4-Phospho-L-aspartate + NADPH + H+ (R02291, EC 1.2.1.11). Catalysed by aspartate-semialdehyde dehydrogenase: asd (HH1059_10180).
(3) L-Aspartate 4-semialdehyde => (2S,4S)-4-Hydroxy-2,3,4,5-tetrahydrodipicolinate. L-Aspartate 4-semialdehyde + Pyruvate <=> (2S,4S)-4-Hydroxy-2,3,4,5-tetrahydrodipicolinate + H2O (R10147, EC 4.3.3.7). Catalysed by 4-hydroxy-tetrahydrodipicolinate synthase: dapA (HH1059_02580).
(4) (2S,4S)-4-Hydroxy-2,3,4,5-tetrahydrodipicolinate => 2,3,4,5-Tetrahydrodipicolinate. 2,3,4,5-Tetrahydrodipicolinate + NAD+ + H2O <=> (2S,4S)-4-Hydroxy-2,3,4,5-tetrahydrodipicolinate + NADH + H+ (R04198, EC 1.17.1.8). Catalysed by 4-hydroxy-tetrahydrodipicolinate reductase: dapB (HH1059_07510). Alternatively: 2,3,4,5-Tetrahydrodipicolinate + NADP+ + H2O <=> (2S,4S)-4-Hydroxy-2,3,4,5-tetrahydrodipicolinate + NADPH + H+ (R04199, EC 1.17.1.8). Catalysed by 4-hydroxy-tetrahydrodipicolinate reductase: dapB.
(5) 2,3,4,5-Tetrahydrodipicolinate => N-Succinyl-2-L-amino-6-oxoheptanedioate. Succinyl-CoA + 2,3,4,5-Tetrahydrodipicolinate + H2O <=> CoA + N-Succinyl-2-L-amino-6-oxoheptanedioate (R04365, EC 2.3.1.117). Catalysed by 2,3,4,5-tetrahydropyridine-2,6-dicarboxylate N-succinyltransferase: dapD (HH1059_07550).
(6) N-Succinyl-2-L-amino-6-oxoheptanedioate <=> N-Succinyl-LL-2,6-diaminoheptanedioate. N-Succinyl-LL-2,6-diaminoheptanedioate + 2-Oxoglutarate <=> N-Succinyl-2-L-amino-6-oxoheptanedioate + L-Glutamate (R04475, EC 2.6.1.17). Catalysed by acetylornithine/N-succinyldiaminopimelate aminotransferase: argD (HH1059_04550); N-succinyldiaminopimelate aminotransferase: HH1059_07560.
(7) N-Succinyl-LL-2,6-diaminoheptanedioate => LL-2,6-Diaminoheptanedioate. N-Succinyl-LL-2,6-diaminoheptanedioate + H2O <=> Succinate + LL-2,6-Diaminoheptanedioate (R02734, EC 3.5.1.18). Catalysed by succinyl-diaminopimelate desuccinylase: dapE (HH1059_07540).
(8) LL-2,6-Diaminoheptanedioate <=> meso-2,6-Diaminoheptanedioate (R02735, EC 5.1.1.7). Catalysed by diaminopimelate epimerase: dapF (HH1059_00270).
(9) meso-2,6-Diaminoheptanedioate => L-Lysine. meso-2,6-Diaminoheptanedioate <=> L-Lysine + CO2 (R00451, EC 4.1.1.20). Catalysed by diaminopimelate decarboxylase: lysA (HH1059_00280).

## Further reactions
* meso-2,6-Diaminoheptanedioate => UDP-N-acetylmuramoyl-L-alanyl-gamma-D-glutamyl-meso-2,6-diaminopimelate. ATP + UDP-N-acetylmuramoyl-L-alanyl-D-glutamate + meso-2,6-Diaminoheptanedioate <=> ADP + Orthophosphate + UDP-N-acetylmuramoyl-L-alanyl-gamma-D-glutamyl-meso-2,6-diaminopimelate (R02788, EC 6.3.2.13). Catalysed by UDP-N-acetylmuramoyl-L-alanyl-D-glutamate--2,6-diaminopimelate ligase: murE (HH1059_18280).
* UDP-N-acetylmuramoyl-L-alanyl-gamma-D-glutamyl-meso-2,6-diaminopimelate => UDP-N-acetylmuramoyl-L-alanyl-D-glutamyl-6-carboxy-L-lysyl-D-alanyl-D-alanine. ATP + UDP-N-acetylmuramoyl-L-alanyl-gamma-D-glutamyl-meso-2,6-diaminopimelate + D-Alanyl-D-alanine <=> ADP + Orthophosphate + UDP-N-acetylmuramoyl-L-alanyl-D-glutamyl-6-carboxy-L-lysyl-D-alanyl-D-alanine (R04617, EC 6.3.2.10). Catalysed by UDP-N-acetylmuramoyl-tripeptide--D-alanyl-D-alanine ligase: murF (HH1059_18270).
* L-Homoserine <=> L-Aspartate 4-semialdehyde. L-Homoserine + NAD+ <=> L-Aspartate 4-semialdehyde + NADH + H+ (R01773, EC 1.1.1.3). Catalysed by homoserine dehydrogenase: hom (HH1059_08500).
* L-Homoserine <=> L-Aspartate 4-semialdehyde. L-Homoserine + NADP+ <=> L-Aspartate 4-semialdehyde + NADPH + H+ (R01775, EC 1.1.1.3). Catalysed by homoserine dehydrogenase: hom.

## Modules complete in this genome
* Lysine biosynthesis, succinyl-DAP pathway, aspartate => lysine (M00016)
